# A6IFF8
Organism: Rattus norvegicus (translated from human by orthology)
Modification: phosphorylation
Evidence: text mining, prediction, high-throughput screens or automatic expansion of pathway diagrams; not curated as such by hand; the effect may be indirect

Proteins and sites reported downstream:
Chek1: Ser280 [PhosphoNetworks]
Mapt: Ser204 [REACH; PMID 27720485]; Thr523 [REACH, Sparser; PMID 27720485]; Ser525 [REACH; PMID 27720485]; Thr542 [REACH; PMID 27720485]; Ser707 [REACH; PMID 27720485]
Mdm4: Ser368 [PhosphoNetworks]
Prkaca: Thr198 [PhosphoNetworks]